MapMan bin: Multi-process regulation > circadian clock system > evening oscillator protein (TOC1)
Species: Brachypodium distachyon
Database: MapMan bin assignment (PLAZA 5.0)
Identifier: 27.1.3
Parent bin: Multi-process regulation > circadian clock system

Genes assigned to this bin (1):
- LOC100831155 (two-component response regulator-like PRR1)
